Pathway: Butanoate metabolism - Neorhizobium galegae bv. officinalis bv. officinalis HAMBI 1141
KEGG pathway ngl00650
Organism: Neorhizobium galegae bv. officinalis bv. officinalis HAMBI 1141 (Prokaryotes > Bacteria > Alphaproteobacteria > Neorhizobium)
Derived from the reference map by orthology, which does not show that the pathway is active here.
Class: Metabolism > Carbohydrate metabolism

## GABA (gamma-Aminobutyrate) shunt (module M00027, partly present)
Step 1: L-Glutamate => 4-Aminobutanoate. Reaction R00261. No gene is listed for this step.
Step 2: 4-Aminobutanoate <=> Succinate semialdehyde. 4-Aminobutanoate + 2-Oxoglutarate <=> Succinate semialdehyde + L-Glutamate (R01648, EC 2.6.1.19). Catalysed by 4-aminobutyrate aminotransferase: RG1141_PA08080; 4-aminobutyrate aminotransferase / (S)-3-amino-2-methylpropionate transaminase / 5-aminovalerate transaminase: RG1141_PB00340. Alternatively: 4-Aminobutanoate + Pyruvate <=> Succinate semialdehyde + L-Alanine (R10178, EC 2.6.1.96). Catalysed by 4-aminobutyrate---pyruvate transaminase: RG1141_CH37570.
Step 3: Succinate semialdehyde => Succinate. Succinate semialdehyde + NAD+ + H2O <=> Succinate + NADH + H+ (R00713, EC 1.2.1.16). Catalysed by succinate-semialdehyde dehydrogenase / glutarate-semialdehyde dehydrogenase: RG1141_PA09520, RG1141_PA00810, RG1141_PA07600, RG1141_CH31990, RG1141_PA01800, RG1141_PA08070. Alternatively: Succinate semialdehyde + NADP+ + H2O <=> Succinate + NADPH + H+ (R00714, EC 1.2.1.16, 1.2.1.79). Catalysed by succinate-semialdehyde dehydrogenase / glutarate-semialdehyde dehydrogenase: RG1141_PA09520, RG1141_PA00810, RG1141_PA07600, RG1141_CH31990, RG1141_PA01800, RG1141_PA08070.

## Ketone body biosynthesis, acetyl-CoA => acetoacetate/3-hydroxybutyrate/acetone (module M00088, partly present)
Step 1: Acetyl-CoA <=> Acetoacetyl-CoA. 2 Acetyl-CoA <=> CoA + Acetoacetyl-CoA (R00238, EC 2.3.1.9). Catalysed by acetyl-CoA C-acetyltransferase: RG1141_CH21900, RG1141_CH37360, RG1141_CH37680, RG1141_PA05180.
Step 2: Acetoacetyl-CoA + Acetyl-CoA => (S)-3-Hydroxy-3-methylglutaryl-CoA. Reaction R01978. No gene is listed for this step.
Step 3: (S)-3-Hydroxy-3-methylglutaryl-CoA => Acetoacetate + Acetyl-CoA. (S)-3-Hydroxy-3-methylglutaryl-CoA <=> Acetyl-CoA + Acetoacetate (R01360, EC 4.1.3.4). Catalysed by hydroxymethylglutaryl-CoA lyase: RG1141_CH43600.
Step 4: Acetoacetate <=> (R)-3-Hydroxybutanoate. (R)-3-Hydroxybutanoate + NAD+ <=> Acetoacetate + NADH + H+ (R01361, EC 1.1.1.30). Catalysed by 3-hydroxybutyrate dehydrogenase: RG1141_CH26400.
Step 5: From the product of step 3: Acetoacetate => Acetone. Reaction R01366. No gene is listed for this step.

## Further reactions
* Acetoacetate <=> Acetoacetyl-CoA. Succinyl-CoA + Acetoacetate <=> Succinate + Acetoacetyl-CoA (R00410, EC 2.8.3.5). Catalysed by 3-oxoacid CoA-transferase subunit A: RG1141_PA11960; 3-oxoacid CoA-transferase subunit B: RG1141_PA11970.
* Acetoacetate => Acetoacetyl-CoA. ATP + Acetoacetate + CoA <=> AMP + Diphosphate + Acetoacetyl-CoA (R01357, EC 6.2.1.16). Catalysed by acetoacetyl-CoA synthetase: RG1141_CH03040.
* Succinate <=> Fumarate. Quinone + Succinate <=> Hydroquinone + Fumarate (R02164, EC 1.3.5.1). Catalysed by succinate dehydrogenase flavoprotein subunit: RG1141_CH36150; succinate dehydrogenase iron-sulfur subunit: RG1141_CH36140; succinate dehydrogenase cytochrome b subunit: RG1141_CH36170; succinate dehydrogenase membrane anchor subunit: RG1141_CH36160.
* (R)-Malate <=> Pyruvate. (R)-Malate + NAD+ <=> Pyruvate + CO2 + NADH + H+ (R00215, EC 1.1.1.83). Catalysed by tartrate dehydrogenase/decarboxylase / D-malate dehydrogenase: RG1141_PA09510.
* Pyruvate => (S)-2-Acetolactate. (S)-2-Acetolactate + CO2 <=> 2 Pyruvate (R00226, EC 2.2.1.6). Catalysed by acetolactate synthase I/II/III large subunit: RG1141_CH21280, RG1141_CH20290, ilvX (RG1141_CH34040), RG1141_PA07660, RG1141_PA08420, RG1141_PA00960, RG1141_CH44580, RG1141_PA01790, RG1141_PB01190; acetolactate synthase I/III small subunit: RG1141_CH20280.
* Crotonoyl-CoA <=> (S)-3-Hydroxybutanoyl-CoA. (S)-3-Hydroxybutanoyl-CoA <=> Crotonoyl-CoA + H2O (R03026, EC 4.2.1.17). Catalysed by enoyl-CoA hydratase: RG1141_CH45230; 3-hydroxyacyl-CoA dehydrogenase / enoyl-CoA hydratase / 3-hydroxybutyryl-CoA epimerase: RG1141_PA05190.
* (S)-3-Hydroxybutanoyl-CoA <=> Acetoacetyl-CoA. (S)-3-Hydroxybutanoyl-CoA + NAD+ <=> Acetoacetyl-CoA + NADH + H+ (R01975, EC 1.1.1.35). Catalysed by 3-hydroxyacyl-CoA dehydrogenase / enoyl-CoA hydratase / 3-hydroxybutyryl-CoA epimerase: RG1141_PA05190; 3-hydroxyacyl-CoA dehydrogenase: RG1141_CH38320.
* (S)-3-Hydroxybutanoyl-CoA <=> Acetoacetyl-CoA. (S)-3-Hydroxybutanoyl-CoA + NADP+ <=> Acetoacetyl-CoA + NADPH + H+ (R01976, EC 1.1.1.157). Catalysed by 3-hydroxybutyryl-CoA dehydrogenase: RG1141_CH35240.
* (S)-3-Hydroxybutanoyl-CoA <=> (R)-3-Hydroxybutanoyl-CoA (R03276, EC 5.1.2.3). Catalysed by 3-hydroxyacyl-CoA dehydrogenase / enoyl-CoA hydratase / 3-hydroxybutyryl-CoA epimerase: RG1141_PA05190.
* (R)-3-Hydroxybutanoyl-CoA <=> Acetoacetyl-CoA. (R)-3-Hydroxybutanoyl-CoA + NADP+ <=> Acetoacetyl-CoA + NADPH + H+ (R01977, EC 1.1.1.36). Catalysed by acetoacetyl-CoA reductase: RG1141_CH37350.
* (R)-3-Hydroxybutanoyl-CoA <=> Poly-beta-hydroxybutyrate. n (R)-3-Hydroxybutanoyl-CoA <=> Poly-beta-hydroxybutyrate + n CoA (R04254, EC 2.3.1.304). Catalysed by poly[(R)-3-hydroxyalkanoate] polymerase subunit PhaC: RG1141_CH14640.
* Poly-beta-hydroxybutyrate <=> (R)-3-((R)-3-Hydroxybutanoyloxy)butanoate. Poly-beta-hydroxybutyrate + H2O <=> Poly[(R)-3-hydroxybutanoate]x + (R)-3-((R)-3-Hydroxybutanoyloxy)butanoate (R05118, EC 3.1.1.75). Catalysed by poly(3-hydroxybutyrate) depolymerase: RG1141_CH40000, RG1141_PA00220.
* Maleic acid <=> Fumarate (R01087, EC 5.2.1.1). Catalysed by maleate isomerase: RG1141_PA13070.
